Organism: Desulfosporosinus orientis DSM 765, genome GCF_000235605.1 (Clostridia); 11 of 18 orthologous groups of one pathway present.

- Hxk, Hexokinase (COG5026; EC 2.7.1.1): DESOR_RS21725 (WP_014186743.1, 448 aa)
- Pgi, Glucose-6-phosphate isomerase (COG0166; EC 5.3.1.9): DESOR_RS16210 (WP_014185662.1, 472 aa)
- PfkA, 6-phosphofructokinase, ATP- or PPi-dependent (COG0205; EC 2.7.1.11;EC 2.7.1.90): DESOR_RS03580 (WP_014183245.1, 359 aa), DESOR_RS16215 (WP_014185663.1, 322 aa)
- RbsK, 6-phosphofructokinase, ribokinase family (COG0524; EC 2.7.1.11): DESOR_RS02870 (WP_014183111.1, 314 aa)
- Fba, Fructose bisphosphate aldolase, class II (COG0191; EC 4.1.2.13): DESOR_RS26685 (WP_014187719.1, 284 aa)
- TpiA, Triosephosphate isomerase (COG0149; EC 5.3.1.1): DESOR_RS26270 (WP_014187635.1, 257 aa)
- GapA, Glyceraldehyde-3-phosphate dehydrogenase (COG0057; EC 1.2.1.12): DESOR_RS09855 (WP_014184446.1, 336 aa), DESOR_RS15545 (WP_014185530.1, 336 aa)
- Pgk, 3-phosphoglycerate kinase (COG0126; EC 2.7.2.3): DESOR_RS18565 (WP_042331401.1, 64 aa), DESOR_RS26275 (WP_014187636.1, 395 aa)
- GpmI, Phosphoglycerate mutase, BPG-independent (COG0696; EC 5.4.2.12): DESOR_RS26265 (WP_014187634.1, 514 aa)
- Eno, Enolase (COG0148; EC 4.2.1.11): DESOR_RS26260 (WP_014187633.1, 425 aa)
- PykF, Pyruvate kinase (COG0469; EC 2.7.1.40): DESOR_RS09860 (WP_014184447.1, 578 aa), DESOR_RS15540 (WP_014185529.1, 577 aa)
Not found in this genome: Glk (COG0837), OxdD (COG2140), Pfk2 (COG4809), Fba1 (COG3588), FbaB (COG1830), GpmA (COG0588), ApgM (COG3635)

Pathway or system: Glycolysis.
